AGORA2 Cutibacterium acnes PA 30 2 L1: Vitamin B12 metabolism
Organism: Cutibacterium acnes PA 30 2 L1
26 reactions and 14 genes.

1. Cobinamide adenyltransferase (CBIAT), EC 2.5.1.17
   ATP + Cobinamide + proton ⇌ Adenosyl cobinamide + triphosphate(5-)  (cytosol)
   Genes: Cutibacterium_acnes_PA_30_2_L1__.RAST.CDS.458

2. Adenosyl cobinamide kinase (ADOCBIK), EC 2.7.1.156
   Adenosyl cobinamide + ATP → Adenosyl cobinamide phosphate + ADP + proton  (cytosol)

3. Adenosyl cobinamide phosphate guanyltransferase (ACBIPGT), EC 2.7.1.156
   Adenosyl cobinamide phosphate + GTP + proton → Adenosine-GDP-cobinamide + Diphosphate  (cytosol)

4. Adenosylcobalamin 5-phosphate synthase (ADOCBLS), EC 3.1.3.73
   Adenosine-GDP-cobinamide + N1-(alpha-D-ribosyl)-5,6-dimethylbenzimidazole → Adenosylcobalamin + GMP + proton  (cytosol)
   Genes: Cutibacterium_acnes_PA_30_2_L1__.RAST.CDS.463

5. precorrin-8X methylmutase (CPC8MM), EC 5.4.1.2
   cobalt-precorrin 8 ⇌ Cobyrinate  (cytosol)
   Genes: Cutibacterium_acnes_PA_30_2_L1__.RAST.CDS.451

6. Oxygen Independent coproporphyrinogen-III oxidase (CPPPGO2), EC 1.3.99.22
   2 S-Adenosyl-L-methionine + Coproporphyrinogen III → 2 Carbon dioxide + 2 5-Deoxyadenosine + 2 L-methionine + Protoporphyrinogen IX  (cytosol)

7. cob(II)yrinic acid a,c-diamide reductase (CYRDAR), EC 1.16.8.1
   2 Cob(II)yrinate a,c diamide + Nicotinamide adenine dinucleotide - reduced → 2 Cob(I)yrinate a,c diamide + proton + Nicotinamide adenine dinucleotide  (cytosol)
   Genes: Cutibacterium_acnes_PA_30_2_L1__.RAST.CDS.1007

8. cob(I)yrinic acid a,c-diamide adenosyltransferase (CYRDAAT), EC 2.5.1.17
   ATP + Cob(I)yrinate a,c diamide + proton → Adenosyl cobyrinate diamide + triphosphate(5-)  (cytosol)
   Genes: Cutibacterium_acnes_PA_30_2_L1__.RAST.CDS.458

9. adenosylcobyric acid synthase (glutamine-hydrolysing) (ADCYRS), EC 6.3.5.10
   Adenosyl cobyrinate diamide + 4 ATP + 4 L-glutamine + 4 Water → adenosyl-cobyric acid + 4 ADP + 4 L-glutamate + 4 proton + 4 hydrogenphosphate  (cytosol)
   Genes: Cutibacterium_acnes_PA_30_2_L1__.RAST.CDS.440

10. adenosylcobinamide-phosphate synthase (ADCPS1), EC 6.3.1.10
   adenosyl-cobyric acid + 1-Aminopropan-2-ol + ATP → Adenosyl cobinamide + ADP + proton + hydrogenphosphate  (cytosol)
   Genes: Cutibacterium_acnes_PA_30_2_L1__.RAST.CDS.439

11. adenosylcobinamide-phosphate synthase (ADCPS2), EC 6.3.1.10
   adenosyl-cobyric acid + D-1-Aminopropan-2-ol O-phosphate + ATP → Adenosyl cobinamide phosphate + ADP + proton + hydrogenphosphate  (cytosol)
   Genes: Cutibacterium_acnes_PA_30_2_L1__.RAST.CDS.439

12. precorrin-3B C17-methyltransferase (PC17M), EC 2.1.1.131
   S-Adenosyl-L-methionine + Precorrin 3B → S-Adenosyl-L-homocysteine + 3 proton + Precorrin 4  (cytosol)
   Genes: Cutibacterium_acnes_PA_30_2_L1__.RAST.CDS.443

13. S adenosyl L methionine precorrin 1 C methyltransferase (P1CM)
   S-Adenosyl-L-methionine + Precorrin 1 ⇌ S-Adenosyl-L-homocysteine + dihydrosirohydrochlorin  (cytosol)
   Genes: Cutibacterium_acnes_PA_30_2_L1__.RAST.CDS.444 or Cutibacterium_acnes_PA_30_2_L1__.RAST.CDS.460 or Cutibacterium_acnes_PA_30_2_L1__.RAST.CDS.347

14. S adenosyl L methionine uroporphyrinogen III C methyltransferase (UPP3MT3)
   S-Adenosyl-L-methionine + Uroporphyrinogen III ⇌ S-Adenosyl-L-homocysteine + proton + Precorrin 1  (cytosol)
   Genes: Cutibacterium_acnes_PA_30_2_L1__.RAST.CDS.347 or Cutibacterium_acnes_PA_30_2_L1__.RAST.CDS.460 or Cutibacterium_acnes_PA_30_2_L1__.RAST.CDS.444

15. precorrin-2 C20-methyltransferase (PC20M), EC 2.1.1.130
   S-Adenosyl-L-methionine + dihydrosirohydrochlorin → S-Adenosyl-L-homocysteine + proton + Precorrin 3 A  (cytosol)
   Genes: Cutibacterium_acnes_PA_30_2_L1__.RAST.CDS.441

16. sirohydrochlorin dehydrogenase (NAD) (SHCHD2), EC 1.3.1.76, 2.1.1.107
   dihydrosirohydrochlorin + Nicotinamide adenine dinucleotide → proton + Nicotinamide adenine dinucleotide - reduced + sirohydrochlorin  (cytosol)

17. sirohydrochlorin cobaltochelatase, irreversible (SHCHCC2), EC 4.99.1.3
   Co2+ + sirohydrochlorin → cobalt-precorrin 2 + proton  (cytosol)
   Genes: Cutibacterium_acnes_PA_30_2_L1__.RAST.CDS.444

18. precorrin-2 C20-methyltransferase (CPC2MT), EC 2.1.1.130
   S-Adenosyl-L-methionine + cobalt-precorrin 2 → S-Adenosyl-L-homocysteine + cobalt-precorrin 3 + proton  (cytosol)
   Genes: Cutibacterium_acnes_PA_30_2_L1__.RAST.CDS.441

19. precorrin-3B C17-methyltransferase (CPC3MT), EC 2.1.1.131
   S-Adenosyl-L-methionine + cobalt-precorrin 3 → S-Adenosyl-L-homocysteine + cobalt-precorrin 4  (cytosol)
   Genes: Cutibacterium_acnes_PA_30_2_L1__.RAST.CDS.443

20. precorrin-4 C11-methyltransferase (CPC4MT), EC 2.1.1.133
   S-Adenosyl-L-methionine + cobalt-precorrin 4 → S-Adenosyl-L-homocysteine + cobalt-precorrin 5 + proton  (cytosol)
   Genes: Cutibacterium_acnes_PA_30_2_L1__.RAST.CDS.442

21. sirohydrochlorin ferrochelatase (SHCHF), EC 2.1.1.107, 1.3.1.76, 4.99.1.4
   Fe2+ + sirohydrochlorin → 3 proton + Siroheme  (cytosol)

22. precorrin-4 C11-methyltransferase (PC11M), EC 2.1.1.133
   S-Adenosyl-L-methionine + Precorrin 4 → S-Adenosyl-L-homocysteine + proton + Precorrin 5  (cytosol)
   Genes: Cutibacterium_acnes_PA_30_2_L1__.RAST.CDS.442

23. Precorrin 5 <=> Precorrin 6X (R05219), EC 2.1.1.152
   S-Adenosyl-L-methionine + Water + Precorrin 5 → Acetate + S-Adenosyl-L-homocysteine + proton + Precorrin 6A  (cytosol)
   Genes: Cutibacterium_acnes_PA_30_2_L1__.RAST.CDS.2018

24. precorrin-8X methylmutase (PC8XM), EC 5.4.1.2
   proton + Precorrin 8 → Hydrogenobyrinate  (cytosol)
   Genes: Cutibacterium_acnes_PA_30_2_L1__.RAST.CDS.451

25. alpha-ribazole 5-phosphate phosphatase (RZ5PP), EC 3.1.3.-
   N1-(5-Phospho-alpha-D-ribosyl)-5,6-dimethylbenzimidazole + Water → hydrogenphosphate + N1-(alpha-D-ribosyl)-5,6-dimethylbenzimidazole  (cytosol)

26. threonine-phosphate decarboxylase (THRPD), EC 4.1.1.81
   proton + L-Threonine O-3-phosphate → D-1-Aminopropan-2-ol O-phosphate + Carbon dioxide  (cytosol)
   Genes: Cutibacterium_acnes_PA_30_2_L1__.RAST.CDS.459